Sulfate assimilation in Fusarium globosum

Class: Sulfur metabolism. Proteins placed by automatic annotation (unreviewed entries).

Member: adenylyl-sulfate kinase (EC 2.7.1.25); sulfate adenylyltransferase (EC 2.7.7.4). Genes: MET3 (FGLOB1_8909, A0A8H5Y0U9)
  adenosine 5'-phosphosulfate + ATP = 3'-phosphoadenylyl sulfate + ADP + H(+) [RHEA:24152]
  sulfate + ATP + H(+) = adenosine 5'-phosphosulfate + diphosphate [RHEA:18133]
